EIF5A hypusination in Trichinella zimbabwensis

Class: Protein modification. Proteins placed by automatic annotation (unreviewed entries).

Member: deoxyhypusine monooxygenase (EC 1.14.99.29). Genes: tag-242 (T11_1223, A0A0V1HEE3)
  [eIF5A protein]-deoxyhypusine + AH2 + O2 = [eIF5A protein]-hypusine + A + H2O [RHEA:14101]
